Organism: Avicennia marina
Source: MapMan bin assignment (PLAZA 5.0)

Genes assigned to this bin (1):
- MSTRG.20096

MapMan bin: Multi-process regulation > phosphatidylinositol and inositol phosphate system > biosynthesis > phosphatidylinositol kinase activities > phosphatidylinositol 4-kinase activities > phosphatidylinositol 4-kinase (PI4K-alpha)
Identifier: 27.5.1.4.2.1
Parent bin: Multi-process regulation > phosphatidylinositol and inositol phosphate system > biosynthesis > phosphatidylinositol kinase activities > phosphatidylinositol 4-kinase activities
